Pathway: Thiamine metabolism - Natrinema pellirubrum
KEGG pathway npe00730
Organism: Natrinema pellirubrum (Prokaryotes > Archaea > Methanobacteriota > Natrinema)
The steps and any description are KEGG's general ones. This genome's genes are matched to them by orthology.
Class: Metabolism > Metabolism of cofactors and vitamins

[Thiamine biosynthesis, archaea, AIR (+ NAD+) => TMP/TPP (module M00896, complete in this genome)]
Step 1: Glycine + NAD+ => ADP-5-ethyl-4-methylthiazole-2-carboxylate. NAD+ + Glycine + Hydrogen sulfide <=> Nicotinamide + ADP-5-ethyl-4-methylthiazole-2-carboxylate + 3 H2O (R12026, EC 2.4.2.59). Catalysed by sulfide-dependent adenosine diphosphate thiazole synthase: Natpe_2830.
Step 2: ADP-5-ethyl-4-methylthiazole-2-carboxylate => 2-(2-Carboxy-4-methylthiazol-5-yl)ethyl phosphate. Reaction R10711. No gene is listed for this step.
Step 3: New starting compound: Aminoimidazole ribotide => 4-Amino-2-methyl-5-(phosphooxymethyl)pyrimidine. Aminoimidazole ribotide + S-Adenosyl-L-methionine <=> 4-Amino-2-methyl-5-(phosphooxymethyl)pyrimidine + 5'-Deoxyadenosine + L-Methionine + Formate + CO (R03472, EC 4.1.99.17). Catalysed by phosphomethylpyrimidine synthase: Natpe_3081.
Step 4: 4-Amino-2-methyl-5-(phosphooxymethyl)pyrimidine => 4-Amino-5-hydroxymethyl-2-methylpyrimidine diphosphate. ATP + 4-Amino-2-methyl-5-(phosphooxymethyl)pyrimidine <=> ADP + 4-Amino-5-hydroxymethyl-2-methylpyrimidine diphosphate (R04509, EC 2.7.4.7). Catalysed by hydroxymethylpyrimidine kinase / phosphomethylpyrimidine kinase / thiamine-phosphate diphosphorylase: Natpe_0691.
Step 5: 4-Amino-5-hydroxymethyl-2-methylpyrimidine diphosphate + 2-(2-Carboxy-4-methylthiazol-5-yl)ethyl phosphate => Thiamin monophosphate. 4-Amino-5-hydroxymethyl-2-methylpyrimidine diphosphate + 2-(2-Carboxy-4-methylthiazol-5-yl)ethyl phosphate <=> Thiamin monophosphate + Diphosphate + CO2 (R10712, EC 2.5.1.3). Catalysed by thiamine-phosphate pyrophosphorylase: Natpe_3729; hydroxymethylpyrimidine kinase / phosphomethylpyrimidine kinase / thiamine-phosphate diphosphorylase: Natpe_0691.
Step 6: Thiamin monophosphate => Thiamin diphosphate. ATP + Thiamin monophosphate <=> ADP + Thiamin diphosphate (R00617, EC 2.7.4.16). Catalysed by thiamine-monophosphate kinase: Natpe_0446.

[Thiamine salvage pathway, HMP/HET => TMP (module M00899, complete in this genome)]
Step 1: 5-(2-Hydroxyethyl)-4-methylthiazole => 4-Methyl-5-(2-phosphooxyethyl)thiazole. ATP + 5-(2-Hydroxyethyl)-4-methylthiazole <=> ADP + 4-Methyl-5-(2-phosphooxyethyl)thiazole (R04448, EC 2.7.1.50). Catalysed by hydroxyethylthiazole kinase: Natpe_3728.
Step 2: New starting compound: 4-Amino-5-hydroxymethyl-2-methylpyrimidine => 4-Amino-2-methyl-5-(phosphooxymethyl)pyrimidine. ATP + 4-Amino-5-hydroxymethyl-2-methylpyrimidine <=> ADP + 4-Amino-2-methyl-5-(phosphooxymethyl)pyrimidine (R03471, EC 2.7.1.49). Catalysed by hydroxymethylpyrimidine kinase / phosphomethylpyrimidine kinase / thiamine-phosphate diphosphorylase: Natpe_0691.
Step 3: 4-Amino-2-methyl-5-(phosphooxymethyl)pyrimidine => 4-Amino-5-hydroxymethyl-2-methylpyrimidine diphosphate. Reaction R04509 (Natpe_0691), as in step 4 of module M00896.
Step 4: 4-Amino-5-hydroxymethyl-2-methylpyrimidine diphosphate + 4-Methyl-5-(2-phosphooxyethyl)thiazole => Thiamin monophosphate. 4-Amino-5-hydroxymethyl-2-methylpyrimidine diphosphate + 4-Methyl-5-(2-phosphooxyethyl)thiazole <=> Diphosphate + Thiamin monophosphate (R03223, EC 2.5.1.3). Catalysed by thiamine-phosphate pyrophosphorylase: Natpe_3729; hydroxymethylpyrimidine kinase / phosphomethylpyrimidine kinase / thiamine-phosphate diphosphorylase: Natpe_0691.

[Further reactions]
Adenylyl-[sulfur-carrier protein] => Thiocarboxy-[sulfur-carrier protein]. [Enzyme]-S-sulfanylcysteine + Adenylyl-[sulfur-carrier protein] + Reduced acceptor <=> AMP + Thiocarboxy-[sulfur-carrier protein] + [Enzyme]-cysteine + Acceptor (R07461, EC 2.8.1.4). Catalysed by tRNA uracil 4-sulfurtransferase: Natpe_2481.
Thiamin diphosphate => Thiamin triphosphate. Thiamin diphosphate + ADP <=> Thiamin triphosphate + AMP (R11319, EC 2.7.4.3). Catalysed by adenylate kinase: Natpe_0902.

[Compounds on the reference map, across all species]
NAD+; Pyridoxal phosphate; Pyruvate; Glycine; Thiamin diphosphate; L-Tyrosine; L-Cysteine; D-Glyceraldehyde 3-phosphate; Thiamine; Thiamin monophosphate; 4-Amino-5-hydroxymethyl-2-methylpyrimidine; Thiamine acetic acid; Thiamin triphosphate; Aminoimidazole ribotide; 5-(2-Hydroxyethyl)-4-methylthiazole; 4-Methyl-5-(2-phosphooxyethyl)thiazole; 4-Amino-2-methyl-5-(phosphooxymethyl)pyrimidine; 4-Amino-5-hydroxymethyl-2-methylpyrimidine diphosphate; Thiamine aldehyde; 1-Deoxy-D-xylulose 5-phosphate; Iminoglycine; Sulfur-carrier protein; [Enzyme]-cysteine; [Enzyme]-S-sulfanylcysteine; Adenylyl-[sulfur-carrier protein]; Thiocarboxy-[sulfur-carrier protein]; N-Formyl-4-amino-5-aminomethyl-2-methylpyrimidine; 2-[(2R,5Z)-2-Carboxy-4-methylthiazol-5(2H)-ylidene]ethyl phosphate; 2-(2-Carboxy-4-methylthiazol-5-yl)ethyl phosphate; 4-Amino-5-aminomethyl-2-methylpyrimidine; ADP-5-ethyl-4-methylthiazole-2-carboxylate

[Modules complete in this genome]
Thiamine biosynthesis, archaea, AIR (+ NAD+) => TMP/TPP (M00896)
Thiamine salvage pathway, HMP/HET => TMP (M00899)

[Related pathways]
Glycolysis / Gluconeogenesis; Purine metabolism; Glycine, serine and threonine metabolism; Cysteine and methionine metabolism; Phenylalanine, tyrosine and tryptophan biosynthesis; Vitamin B6 metabolism
